Glycolysis / Gluconeogenesis in Idiomarina piscisalsi 10PY1A
Subsystem of EMBL GEMs Idiomarina piscisalsi 10PY1A, a genome-scale metabolic model of Idiomarina piscisalsi 10PY1A. It holds 15 reactions and 17 genes.
The model file names no subsystems; reactions are grouped by the subsystem or pathway that their identifiers have in BiGG, VMH, KEGG or MetaCyc, so a group may be only a fragment of its pathway.

1. Alcohol dehydrogenase (ethanol, NADP), EC 1.1.1.1, 1.1.1.184, 1.1.1.2
   Ethanol + NADP+ ⇌ Acetaldehyde + H+ + NADPH  (cytosol)
   Genes: WP_088768043.1

2. Enolase, EC 4.2.1.11
   D-Glycerate 2-phosphate ⇌ H2O + Phosphoenolpyruvate  (cytosol)
   Genes: WP_088768350.1

3. Pyruvate kinase, EC 2.7.1.40
   ADP + H+ + Phosphoenolpyruvate → ATP + Pyruvate  (cytosol)
   Genes: WP_088768205.1

4. Pyruvate dehydrogenase, EC 2.3.1.12
   CoA + NAD+ + Pyruvate → Acetyl-CoA + CO2 + NADH  (cytosol)
   Genes: WP_088768869.1 and WP_088768870.1 and WP_088768871.1

5. Phosphoenolpyruvate synthase, EC 2.7.9.2
   ATP + H2O + Pyruvate → AMP + 2 H+ + Phosphoenolpyruvate + Phosphate  (cytosol)
   Genes: WP_088769366.1

6. Glucose 6 phosphate isomerase, EC 5.3.1.9
   Beta D glucose 6 phosphate ⇌ D-Fructose 6-phosphate  (cytosol)
   Genes: WP_088768784.1

7. Phosphofructokinase, EC 2.7.1.11
   ATP + D-Fructose 6-phosphate → ADP + D-Fructose 1,6-bisphosphate + H+  (cytosol)
   Genes: WP_088768731.1

8. Fructose-bisphosphate aldolase, EC 4.1.2.13
   D-Fructose 1,6-bisphosphate ⇌ Dihydroxyacetone phosphate + Glyceraldehyde 3-phosphate  (cytosol)
   Genes: WP_088767464.1

9. Triose-phosphate isomerase, EC 5.3.1.1
   Dihydroxyacetone phosphate ⇌ Glyceraldehyde 3-phosphate  (cytosol)
   Genes: WP_088768516.1

10. Glyceraldehyde-3-phosphate dehydrogenase, EC 1.2.1.59
   Glyceraldehyde 3-phosphate + NAD+ + Phosphate ⇌ 3-Phospho-D-glyceroyl phosphate + H+ + NADH  (cytosol)
   Genes: WP_088767528.1 or WP_088768202.1

11. Glyceraldehyde-3-phosphate dehydrogenase (NAD(P)+) (phosphorylating), EC 1.2.1.59
   3-Phospho-D-glyceroyl phosphate + H+ + NADPH → Glyceraldehyde 3-phosphate + NADP+ + Phosphate  (cytosol)
   Genes: WP_088767528.1

12. Phosphoglycerate kinase, EC 2.7.2.3
   3-Phospho-D-glycerate + ATP ⇌ 3-Phospho-D-glyceroyl phosphate + ADP  (cytosol)
   Genes: WP_088767463.1 or WP_088768516.1

13. Fructose-bisphosphatase, EC 3.1.3.11
   D-Fructose 1,6-bisphosphate + H2O → D-Fructose 6-phosphate + Phosphate  (cytosol)
   Genes: WP_088767417.1

14. Glucose-6-phosphate isomerase, EC 5.3.1.9
   D-Glucose 6-phosphate ⇌ D-Fructose 6-phosphate  (cytosol)
   Genes: WP_088768784.1

15. Phosphoglycerate mutase, EC 5.4.2.12
   D-Glycerate 2-phosphate ⇌ 3-Phospho-D-glycerate  (cytosol)
   Genes: WP_088767351.1 or WP_088769147.1

Genes: WP_088768043.1, WP_088768350.1, WP_088767464.1, WP_088767417.1, WP_088768784.1, WP_088767528.1, WP_088768202.1, WP_088768869.1, WP_088768870.1, WP_088768871.1, WP_088768731.1, WP_088767463.1, WP_088768516.1, WP_088767351.1, WP_088769147.1, WP_088769366.1, WP_088768205.1